Cyanoamino acid metabolism - Cyclonatronum proteinivorum
KEGG pathway cprv00460
Organism: Cyclonatronum proteinivorum (Prokaryotes > Bacteria > Balneolota > Cyclonatronum)
The steps and any description are KEGG's general ones. This genome's genes are matched to them by orthology.
Class: Metabolism > Metabolism of other amino acids

[Reactions]
- L-Asparagine => L-Aspartate. L-Asparagine + H2O <=> L-Aspartate + Ammonia (R00485, EC 3.5.1.1). Catalysed by L-asparaginase: CYPRO_2524; L-asparaginase / beta-aspartyl-peptidase: CYPRO_0331.
- 3-Cyano-L-alanine => gamma-Glutamyl-beta-cyanoalanine. 3-Cyano-L-alanine + L-Glutamate <=> gamma-Glutamyl-beta-cyanoalanine + H2O (R03970, EC 2.3.2.2). Catalysed by gamma-glutamyltranspeptidase / glutathione hydrolase: CYPRO_0727, CYPRO_2845, CYPRO_2503.
- 3-Aminopropiononitrile => gamma-Glutamyl-beta-aminopropiononitrile. 3-Aminopropiononitrile + L-Glutamate <=> gamma-Glutamyl-beta-aminopropiononitrile + H2O (R03971, EC 2.3.2.2). Catalysed by gamma-glutamyltranspeptidase / glutathione hydrolase: CYPRO_0727, CYPRO_2845, CYPRO_2503.
- Dhurrin => (S)-4-Hydroxymandelonitrile. Dhurrin + H2O <=> (S)-4-Hydroxymandelonitrile + beta-D-Glucose (R10035, EC 3.2.1.21). Catalysed by beta-glucosidase: CYPRO_1479, CYPRO_1485.
- Glycine <=> L-Serine. 5,10-Methylenetetrahydrofolate + Glycine + H2O <=> Tetrahydrofolate + L-Serine (R00945, EC 2.1.2.1). Catalysed by glycine hydroxymethyltransferase: CYPRO_1235.
- Prunasin => Mandelonitrile. Prunasin + H2O <=> Mandelonitrile + D-Glucose (R02558, EC 3.2.1.21). Catalysed by beta-glucosidase: CYPRO_1479, CYPRO_1485.
- Amygdalin => Prunasin. Prunasin + D-Glucose <=> Amygdalin + H2O (R02985, EC 3.2.1.21). Catalysed by beta-glucosidase: CYPRO_1479, CYPRO_1485.
- Lotaustralin => (2R)-2-Hydroxy-2-methylbutanenitrile. Lotaustralin + H2O <=> (2R)-2-Hydroxy-2-methylbutanenitrile + beta-D-Glucose (R10039, EC 3.2.1.21). Catalysed by beta-glucosidase: CYPRO_1479, CYPRO_1485.
- Linamarin => Acetone cyanohydrin. Linamarin + H2O <=> Acetone cyanohydrin + beta-D-Glucose (R10040, EC 3.2.1.21). Catalysed by beta-glucosidase: CYPRO_1479, CYPRO_1485.
